Purine catabolism in Lachnospiraceae nov ERR2230144
Subsystem of AGORA2 Lachnospiraceae nov ERR2230144, a genome-scale metabolic model of Lachnospiraceae nov ERR2230144, version 2.01. It holds 10 reactions and 10 genes.
Reactions are grouped by the subsystem they have in other AGORA2 strains.

reaction | equation | compartment | EC | gene rule | PMID
5aizc decarboxylase | 5-amino-1-(5-phospho-D-ribosyl)imidazole-4-carboxylate + H+ -> 5-amino-1-(5-phospho-D-ribosyl)imidazole + CO2 | cytoplasm | 4.1.1.21 | (unknown gene and ERR2230144.contigs.RAST.CDS.472) or ERR2230144.contigs.RAST.CDS.472 | -
Adenosine Deaminase | Adenosine + H2O + H+ -> Inosine + Ammonium | cytoplasm | 3.5.4.4 | ERR2230144.contigs.RAST.CDS.2573 | -
Purine-Nucleoside Phosphorylase (Inosine) | Inosine + phosphate <-> Hypoxanthine + alpha-D-Ribose 1-phosphate | cytoplasm | 2.4.2.1, 2.4.2.15 | ERR2230144.contigs.RAST.CDS.3760 or ERR2230144.contigs.RAST.CDS.2336 or ERR2230144.contigs.RAST.CDS.1333 | -
Purine-Nucleoside Phosphorylase (Deoxyinosine) | Deoxyinosine + phosphate <-> 2-Deoxy-D-ribose 1-phosphate + Hypoxanthine | cytoplasm | 2.4.2.1, 2.4.2.4 | ERR2230144.contigs.RAST.CDS.2336 or ERR2230144.contigs.RAST.CDS.3760 or ERR2230144.contigs.RAST.CDS.1333 | -
Purine-Nucleoside Phosphorylase (Deoxyadenosine) | 2-deoxyadenosine + phosphate <-> 2-Deoxy-D-ribose 1-phosphate + Adenine | cytoplasm | 2.4.2.1 | ERR2230144.contigs.RAST.CDS.1333 or ERR2230144.contigs.RAST.CDS.2336 or ERR2230144.contigs.RAST.CDS.3760 | -
Purine-Nucleoside Phosphorylase (Deoxyguanosine) | Deoxyguanosine + phosphate <-> 2-Deoxy-D-ribose 1-phosphate + Guanine | cytoplasm | 2.4.2.1, 2.4.2.4 | ERR2230144.contigs.RAST.CDS.2336 or ERR2230144.contigs.RAST.CDS.3760 or ERR2230144.contigs.RAST.CDS.1333 | -
Purine-Nucleoside Phosphorylase (Guanosine) | Guanosine + phosphate <-> Guanine + alpha-D-Ribose 1-phosphate | cytoplasm | 2.4.2.1, 2.4.2.15 | ERR2230144.contigs.RAST.CDS.1333 or ERR2230144.contigs.RAST.CDS.2336 or ERR2230144.contigs.RAST.CDS.3760 | -
adenosine hydrolase | Adenosine + H2O -> Adenine + D-ribose | cytoplasm | 3.2.2.8 | ERR2230144.contigs.RAST.CDS.3304 or ERR2230144.contigs.RAST.CDS.3298 | -
Xanthine phosphoribosyltransferase, reversible | Diphosphate + Xanthosine 5-phosphate <-> 5-Phospho-alpha-D-ribose 1-diphosphate + Xanthine | cytoplasm | 2.4.2.22, 2.4.2.8 | ERR2230144.contigs.RAST.CDS.787 or ERR2230144.contigs.RAST.CDS.3843 | -
Xanthine:NAD+ Oxidoreductase | H2O + NAD+ + Xanthine -> H+ + NADH + Urate | cytoplasm | 1.17.1.4 | unknown gene and ERR2230144.contigs.RAST.CDS.3644 and unknown gene | -

Genes: ERR2230144.contigs.RAST.CDS.472, ERR2230144.contigs.RAST.CDS.2573, ERR2230144.contigs.RAST.CDS.3304, ERR2230144.contigs.RAST.CDS.3298, ERR2230144.contigs.RAST.CDS.1333, ERR2230144.contigs.RAST.CDS.2336, ERR2230144.contigs.RAST.CDS.3760, ERR2230144.contigs.RAST.CDS.787, ERR2230144.contigs.RAST.CDS.3843, ERR2230144.contigs.RAST.CDS.3644